Organism: Lasiodiplodia theobromae. Proteins placed by automatic annotation (unreviewed entries).

Member: trimethyllysine dioxygenase (EC 1.14.11.8). Genes: DBV05_g11407 (A0A5N5CX39)
  N(6),N(6),N(6)-trimethyl-L-lysine + 2-oxoglutarate + O2 = (3S)-3-hydroxy-N(6),N(6),N(6)-trimethyl-L-lysine + succinate + CO2 [RHEA:14181]

Pathway: carnitine biosynthesis (amine and polyamine biosynthesis) in Lasiodiplodia theobromae.
